Protein biosynthesis > ribosome biogenesis > rRNA biosynthesis > RNA helicase (ROK1)
Physcomitrium patens, MapMan bin assignment (MapMan store resource 542)

Identifier: 17.1.1.6
Parent bin: Protein biosynthesis > ribosome biogenesis > rRNA biosynthesis

Genes assigned to this bin (1):
- pp3c10_21520v3.1
